MapMan bin: Solute transport > carrier-mediated transport > MFS superfamily > DHA-1 family
Species: Magnolia biondii
Database: MapMan bin assignment (PLAZA 5.0)
Identifier: 24.2.2.2
Parent bin: Solute transport > carrier-mediated transport > MFS superfamily
Child terms with annotated genes: Solute transport > carrier-mediated transport > MFS superfamily > DHA-1 family > metal chelator transporter (ZIF/TOM) (2); Solute transport > carrier-mediated transport > MFS superfamily > DHA-1 family > metal chelator transporter (TCR) (4); Solute transport > carrier-mediated transport > MFS superfamily > DHA-1 family > phosphate transporter (PHT5) (2)

Solute transport > carrier-mediated transport > MFS superfamily > DHA-1 family > metal chelator transporter (ZIF/TOM) (2):
- MBI19_g10810_MAGBIO
- MBI19_g33011_MAGBIO

Solute transport > carrier-mediated transport > MFS superfamily > DHA-1 family > metal chelator transporter (TCR) (4):
- MBI17_g46022_MAGBIO
- MBI05_g34745_MAGBIO
- MBI17_g45458_MAGBIO
- MBI17_g47109_MAGBIO

Solute transport > carrier-mediated transport > MFS superfamily > DHA-1 family > phosphate transporter (PHT5) (2):
- MBI04_g40834_MAGBIO
- MBI12_g38731_MAGBIO
